Oxidative phosphorylation in Neisseria animalis

Class: Energy metabolism. Proteins placed by automatic annotation (unreviewed entries).

Member: cytochrome-c oxidase (EC 7.1.1.9). Genes: ccoN (D0T90_02445, A0A5P3MPM1)
  4 Fe(II)-[cytochrome c] + O2 + 8 H(+)(in) = 4 Fe(III)-[cytochrome c] + 2 H2O + 4 H(+)(out) [RHEA:11436]
Other members. Genes: ccoP (D0T90_02460, A0A5P3MQ05)
